Oxidoreductases: acting on the CH-CH group of donors (EC 1.3) in the metabolic network seed_Seed171101_1 of Streptococcus pneumoniae (strain ATCC BAA-255 / R6)

- 4-methyl-trans-hex-2-enoyl-ACP:NADP+ oxidoreductase (A-specific) (rxn05362): NADPH + 4-methyl-trans-hex-2-enoyl-ACP => NADP(+) + 4-methyl-hexanoyl-ACP [cytoplasm]. EC 1.3.1.0
- 6-methyl-trans-oct-2-enoyl-ACP:NADP+ oxidoreductase (A-specific) (rxn05366): NADPH + 6-methyl-trans-oct-2-enoyl-ACP => NADP(+) + 6-methyl-octanoyl-ACP [cytoplasm]. EC 1.3.1.0
- 8-methyl-trans-dec-2-enoyl-ACP:NADP+ oxidoreductase (A-specific) (rxn05370): NADPH + 8-methyl-trans-dec-2-enoyl-ACP => NADP(+) + 8-methyl-decanoyl-ACP [cytoplasm]. EC 1.3.1.0
- 10-methyl-trans-dodec-2-enoyl-ACP:NADP+ oxidoreductase (A-specific) (rxn05374): NADPH + 10-methyl-trans-dodec-2-enoyl-ACP => NADP(+) + 10-methyl-dodecanoyl-ACP [cytoplasm]. EC 1.3.1.0
- 12-methyl-trans-tetra-dec-2-enoyl-ACP:NADP+ oxidoreductase (A-specific) (rxn05378): NADPH + 12-methyl-trans-tetra-dec-2-enoyl-ACP => NADP(+) + 12-methyl-tetra-decanoyl-ACP [cytoplasm]. EC 1.3.1.0
- 5-methyl-trans-hex-2-enoyl-ACP:NADP+ oxidoreductase (A-specific) (rxn05387): NADPH + 5-methyl-trans-hex-2-enoyl-ACP => NADP(+) + 5-methyl-hexanoyl-ACP [cytoplasm]. EC 1.3.1.0
- 7-methyl-trans-oct-2-enoyl-ACP:NADP+ oxidoreductase (A-specific) (rxn05391): NADPH + 7-methyl-trans-oct-2-enoyl-ACP => NADP(+) + 7-methyl-octanoyl-ACP [cytoplasm]. EC 1.3.1.0
- 11-methyl-trans-dodec-2-enoyl-ACP:NADP+ oxidoreductase (A-specific) (rxn05399): NADPH + 11-methyl-trans-dodec-2-enoyl-ACP => NADP(+) + 11-methyl-dodecanoyl-ACP [cytoplasm]. EC 1.3.1.0
- 13-methyl-trans-tetra-dec-2-enoyl-ACP:NADP+ oxidoreductase (A-specific) (rxn05403): NADPH + 13-methyl-trans-tetra-dec-2-enoyl-ACP => NADP(+) + 13-methyl-tetra-decanoyl-ACP [cytoplasm]. EC 1.3.1.0
- 14-methyl-trans-hexa-dec-2-enoyl-ACP:NAD+ oxidoreductase (A-specific) (rxn05438): NADH + 14-methyl-trans-hexa-dec-2-enoyl-ACP => NAD(+) + 14-methyl-hexa-decanoyl-ACP [cytoplasm]. EC 1.3.1.0
- 9-methyl-trans-dec-2-enoyl-ACP:NAD+ oxidoreductase (A-specific) (rxn05441): NADH + 9-methyl-trans-dec-2-enoyl-ACP => NAD(+) + 9-methyl-decanoyl-ACP [cytoplasm]. EC 1.3.1.0
- 15-methyl-trans-hexa-dec-2-enoyl-ACP:NAD+ oxidoreductase (A-specific) (rxn05444): NADH + 15-methyl-trans-hexa-dec-2-enoyl-ACP => NAD(+) + 15-methyl-hexa-decanoyl-ACP [cytoplasm]. EC 1.3.1.0
- Prephenate:NAD+ oxidoreductase(decarboxylating) (rxn01268): NAD(+) + prephenate => NADH + CO2 + 3-(4-hydroxyphenyl)pyruvate [cytoplasm]. Genes: peg.1230. EC 1.3.1.12
- Prephenate:NADP+ oxidoreductase(decarboxylating) (rxn01269): NADP(+) + prephenate => NADPH + CO2 + 3-(4-hydroxyphenyl)pyruvate [cytoplasm]. Genes: peg.1230. EC 1.3.1.13
- UDP-N-acetylmuramate:NADP+ oxidoreductase (rxn02285): NADPH + H(+) + UDP-N-acetyl-3-O-(1-carboxyvinyl)-alpha-D-glucosamine => UDP-N-acetyl-alpha-D-muramate + NADP(+) [cytoplasm]. Genes: peg.2248. EC 1.3.1.98
- 3-methylbutanoyl-CoA:(acceptor) 2,3-oxidoreductase (rxn02866): 3-methylbut-2-enoyl-CoA + FADH2 + 2 H(+) <=> 3-methylbutanoyl-CoA + FAD [cytoplasm]. EC 1.3.8.4
- (S)-dihydroorotate:quinone oxidoreductase (rxn08335): ubiquinone-8 + (S)-dihydroorotate => ubiquinol-8 + orotate [cytoplasm]. Genes: peg.672 or (peg.865 and peg.866). EC 1.3.5.2
- dihydroorotic acid (menaquinone-8) (rxn08336): (S)-dihydroorotate + menaquinone-8 => menaquinol-8 + orotate [cytoplasm]. Genes: peg.672 or (peg.865 and peg.866). EC 1.3.3.1
- Coproporphyrinogen:oxygen oxidoreductase(decarboxylating) (rxn02303): 2 CO2 + protoporphyrinogen IX + 2 H2O <=> 2 H(+) + O2 + coproporphyrinogen III [cytoplasm]. Genes: peg.1265. EC 1.3.3.3
- (S)-dihydroorotate:fumarate oxidoreductase (rxn01360): (S)-dihydroorotate + O2 => orotate + H2O2 [cytoplasm]. Genes: peg.672 or (peg.865 and peg.866). EC 1.3.98.1
